NAD(+) biosynthesis in Ahniella affigens

Class: Cofactor biosynthesis. Proteins placed by automatic annotation (unreviewed entries).

Sub-pathway: deamido-NAD(+) from nicotinate D-ribonucleotide
Step 1 of 1: nicotinate-nucleotide adenylyltransferase (EC 2.7.7.18). Genes: nadD (C7S18_12475, A0A2P1PSY3)
  nicotinate beta-D-ribonucleotide + ATP + H(+) = deamido-NAD(+) + diphosphate [RHEA:22860]

Sub-pathway: NAD(+) from deamido-NAD(+) (L-Gln route)
Step 1 of 1: NAD(+) synthase (glutamine-hydrolyzing) (EC 6.3.5.1). Genes: nadE (C7S18_23365, A0A2P1PYN6)
  deamido-NAD(+) + L-glutamine + ATP + H2O = L-glutamate + AMP + diphosphate + NAD(+) + H(+) [RHEA:24384]

Sub-pathway: quinolinate from L-kynurenine
Step 2 of 3: kynureninase (EC 3.7.1.3). Genes: kynU (C7S18_12555, A0A2P1PT27)
  3-hydroxy-L-kynurenine + H2O = 3-hydroxyanthranilate + L-alanine + H(+) [RHEA:25143]
  L-kynurenine + H2O = anthranilate + L-alanine + H(+) [RHEA:16813]
Step 3 of 3: 3-hydroxyanthranilate 3,4-dioxygenase (EC 1.13.11.6). Genes: nbaC (C7S18_00560, A0A2P1PLR3)
  3-hydroxyanthranilate + O2 = (2Z,4Z)-2-amino-3-carboxymuconate 6-semialdehyde [RHEA:17953]

Not placed at a step:
Other members. Genes: nadC (C7S18_01560, A0A2P1PM89)
